EMBL GEMs Sphingobacterium psychroaquaticum DSM 22418: 4 hydroxyphenylacetate catabolism
Organism: Sphingobacterium psychroaquaticum DSM 22418
7 reactions and 3 genes.
The model file names no subsystems; reactions are grouped by the subsystem or pathway that their identifiers have in BiGG, VMH, KEGG or MetaCyc, so a group may be only a fragment of its pathway.

reaction | equation | compartment | EC | gene rule | PMID
4 hydroxyphenylacetate 3 monooxygenase FADH2 | FADH2 + O2 + 4-Hydroxyphenylacetate -> FAD + H2O + 3-4-Dihydroxyphenylacetate | cytosol | 1.14.14.9 | WP_085472911.1 | -
3 4 dihydroxyphenylacetate 2 3 dioxygenase | O2 + 3-4-Dihydroxyphenylacetate -> H+ + 2-Hydroxy-5-carboxymethylmuconate-Semialdehyde | cytosol | 1.13.11.15 | - | -
5 carboxymethyl 2 hydroxymuconate delta isomerase | 5-Carboxymethyl-2-hydroxymuconate -> 5-Carboxy-2-oxohept-3-enedioate | cytosol | 5.3.3.10 | WP_085472860.1 | -
5 carboxy 2 oxohept 3 enedioate decarboxylation | H+ + 5-Carboxy-2-oxohept-3-enedioate -> CO2 + 2-Hydroxyhepta-2-4-dienedioate | cytosol | - | WP_085471443.1 | -
2hh24dd hydratase | H2O + 2-Hydroxyhepta-2-4-dienedioate -> 4-Hydroxy-2-ketopimelate | cytosol | - | - | -
4h2kpi Lyase | 4-Hydroxy-2-ketopimelate -> Pyruvate + Succinic semialdehyde | cytosol | 4.1.2.52 | - | -
4 hydroxyphenylacetate 3 monooxygenase nadh | H+ + NADH + O2 + 4-Hydroxyphenylacetate -> H2O + NAD+ + 3-4-Dihydroxyphenylacetate | cytosol | 1.14.14.9 | WP_085472911.1 | -